Organism: Petunia axillaris
Source: MapMan bin assignment (PLAZA 5.0)

ATP-dependent helicase (2):
Peaxi162Scf00066g00115 Peaxi162Scf00146g00111

LOS4 helicase-regulatory factor (1):
Peaxi162Scf00128g00550

Regulatory factor (2):
Peaxi162Scf00186g00168, Peaxi162Scf00186g01612

MapMan bin: RNA processing > messenger ribonucleoparticle (mRNP) export > mRNP remodeling
Identifier: 16.10.3
Parent bin: RNA processing > messenger ribonucleoparticle (mRNP) export
Child terms with annotated genes: RNA processing > messenger ribonucleoparticle (mRNP) export > mRNP remodeling > ATP-dependent helicase (DBP5/LOS4) (2); RNA processing > messenger ribonucleoparticle (mRNP) export > mRNP remodeling > LOS4 helicase-regulatory factor (GLE1) (1); RNA processing > messenger ribonucleoparticle (mRNP) export > mRNP remodeling > regulatory factor (LNO1) (2)
